NAD(+) biosynthesis in Micromonospora wenchangensis

Class: Cofactor biosynthesis. Proteins placed by automatic annotation (unreviewed entries).

Sub-pathway: iminoaspartate from L-aspartate (oxidase route)
Step 1 of 1: L-aspartate oxidase (EC 1.4.3.16). Genes: B5D80_31625 (A0A246R9A8)
  L-aspartate + O2 = iminosuccinate + H2O2 [RHEA:25876]

Sub-pathway: nicotinate D-ribonucleotide from nicotinate
Step 1 of 1: nicotinate phosphoribosyltransferase (EC 6.3.4.21). Genes: B5D80_00835 (A0A246RVK4)
  5-phospho-alpha-D-ribose 1-diphosphate + nicotinate + ATP + H2O = nicotinate beta-D-ribonucleotide + ADP + phosphate + diphosphate [RHEA:36163]

Sub-pathway: quinolinate from L-kynurenine
Step 2 of 3: kynureninase (EC 3.7.1.3). Genes: kynU (B5D80_30865, A0A246RBB1)
  L-kynurenine + H2O = anthranilate + L-alanine + H(+) [RHEA:16813]
  3-hydroxy-L-kynurenine + H2O = 3-hydroxyanthranilate + L-alanine + H(+) [RHEA:25143]

Sub-pathway: quinolinate from iminoaspartate
Step 1 of 1: quinolinate synthase (EC 2.5.1.72). Genes: nadA (B5D80_15915, A0A246RLE2)
  iminosuccinate + dihydroxyacetone phosphate = quinolinate + phosphate + 2 H2O + H(+) [RHEA:25888]

Sub-pathway: nicotinate D-ribonucleotide from quinolinate
Step 1 of 1: nicotinate-nucleotide diphosphorylase (carboxylating) (EC 2.4.2.19). Genes: B5D80_31620 (A0A246R9U1)
  nicotinate beta-D-ribonucleotide + CO2 + diphosphate = quinolinate + 5-phospho-alpha-D-ribose 1-diphosphate + 2 H(+) [RHEA:12733]

Sub-pathway: deamido-NAD(+) from nicotinate D-ribonucleotide
Step 1 of 1: nicotinate-nucleotide adenylyltransferase (EC 2.7.7.18). Genes: nadD (B5D80_14360, A0A246RNA5)
  nicotinate beta-D-ribonucleotide + ATP + H(+) = deamido-NAD(+) + diphosphate [RHEA:22860]

Sub-pathway: NAD(+) from deamido-NAD(+) (L-Gln route)
Step 1 of 1: NAD(+) synthase (glutamine-hydrolyzing) (EC 6.3.5.1). Genes: nadE (B5D80_16760, A0A246RLT0)
  deamido-NAD(+) + L-glutamine + ATP + H2O = L-glutamate + AMP + diphosphate + NAD(+) + H(+) [RHEA:24384]
